Aco023481 targets
Ananas comosus, PlantRegMap

Method: promoter scan with the factor's binding motif, no further support

Genes with the motif in their promoter (323):
Aco006842, Aco005900, Aco025642, Aco027097, Aco000964, Aco014096, Aco015705, Aco013364, Aco016064, Aco001236, Aco014974, Aco007045, Aco018062, Aco011690, Aco022227, Aco015477, Aco006262, Aco023371, Aco001492, Aco004602, Aco019121, Aco019186, Aco021879, Aco021856, Aco012156,
Aco003988, Aco029550, Aco004012, Aco026087, Aco005217, Aco002717, Aco022551, Aco018553, Aco003781, Aco000512, Aco013539, Aco022091, Aco013890, Aco008469, Aco014661, Aco013895, Aco013556, Aco000965, Aco017097, Aco014535, Aco020986, Aco015743, Aco008579, Aco016911, Aco028597,
Aco003064, Aco014628, Aco011058, Aco013530, Aco017076, Aco014437, Aco003802, Aco013545, Aco020347, Aco000680, Aco004250, Aco018650, Aco018172, Aco024625, Aco004379, Aco015192, Aco024723, Aco004996, Aco030202, Aco001005, Aco007809, Aco024530, Aco016836, Aco004364, Aco013407,
Aco023948, Aco031773, Aco005529, Aco018727, Aco001227, Aco016716, Aco009657, Aco008768, Aco003538, Aco018047, Aco029036, Aco030045, Aco015894, Aco000640, Aco024103, Aco004515, Aco014640, Aco010481, Aco016959, Aco018759, Aco028568, Aco000150, Aco009482, Aco013818, Aco001651,
Aco027055, Aco018312, Aco019231, Aco029826, Aco021380, Aco003199, Aco008191, Aco001926, Aco003045, Aco024544, Aco012018, Aco024040, Aco017286, Aco015932, Aco025848, Aco029342, Aco013061, Aco001600, Aco006178, Aco031735, Aco007343, Aco012779, Aco017212, Aco002813, Aco031126,
Aco016408, Aco022666, Aco014893, Aco013368, Aco025200, Aco029479, Aco031372, Aco026429, Aco016696, Aco017167, Aco007601, Aco003810, Aco020264, Aco020827, Aco028169, Aco017384, Aco019210, Aco014589, Aco017729, Aco028490, Aco021797, Aco017289, Aco003133, Aco020246, Aco017899,
Aco016739, Aco012160, Aco021238, Aco017317, Aco006391, Aco026214, Aco004492, Aco026276, Aco019871, Aco027869, Aco015417, Aco009458, Aco004394, Aco011138, Aco030470, Aco001195, Aco003192, Aco000878, Aco003904, Aco001475, Aco008060, Aco006783, Aco015174, Aco028589, Aco006253,
Aco005964, Aco019002, Aco018024, Aco016642, Aco009488, Aco013867, Aco012441, Aco006054, Aco030506, Aco030999, Aco008925, Aco008168, Aco018907, Aco009330, Aco001981, Aco002070, Aco012834, Aco029836, Aco013992, Aco021766, Aco029616, Aco016045, Aco019552, Aco010436, Aco007226,
Aco000659, Aco000379, Aco029952, Aco019643, Aco013063, Aco004251, Aco007625, Aco019806, Aco019301, Aco024476, Aco020071, Aco015867, Aco004589, Aco027440, Aco004493, Aco005384, Aco018965, Aco000253, Aco014304, Aco015333, Aco020944, Aco019941, Aco005796, Aco014301, Aco026795,
Aco007694, Aco019799, Aco004688, Aco016645, Aco007677, Aco018213, Aco022329, Aco023053, Aco025511, Aco011411, Aco002129, Aco031545, Aco013048, Aco002906, Aco013784, Aco029249, Aco014738, Aco013488, Aco026337, Aco001175, Aco005190, Aco006394, Aco011281, Aco001748, Aco017278,
Aco028430, Aco030693, Aco031719, Aco020495, Aco028419, Aco015104, Aco004488, Aco014007, Aco001798, Aco027642, Aco027030, Aco012041, Aco014218, Aco007663, Aco011317, Aco009361, Aco013592, Aco006064, Aco018799, Aco016228, Aco001665, Aco007665, Aco012436, Aco008046, Aco003671,
Aco001194, Aco014375, Aco000173, Aco005910, Aco002277, Aco020406, Aco008487, Aco021377, Aco002409, Aco010390, Aco025144, Aco000569, Aco017128, Aco019741, Aco009369, Aco009976, Aco002374, Aco017880, Aco017877, Aco006163, Aco008098, Aco005350, Aco030916, Aco021094, Aco010187,
Aco014393, Aco005286, Aco014680, Aco009874, Aco013028, Aco004630, Aco013840, Aco013785, Aco004502, Aco001392, Aco030866, Aco007725, Aco028765, Aco017969, Aco026082, Aco021328, Aco026402, Aco009632, Aco002016, Aco002533, Aco010172, Aco013990, Aco013544
